coenzyme A biosynthesis I (prokaryotic)

Organism: Brassica rapa FPsc
Source: Brapa_fpscCyc enzyme list, placed on PMN pathways by enzyme name (computationally predicted pathway/genome database)

Identifier: COA-PWY
Synonyms: CoA biosynthesis
Pathway class: Coenzyme A Biosynthesis
Linked pathways: (R)-4'-phosphopantothenate -> phosphopantothenate biosynthesis I; 3'-dephospho-CoA -> citrate lyase activation
Evidence in the reference record: experimental

Summary (from the reference record of this pathway):
General background: Coenzyme A (CoA) is a cofactor of ubiquitous occurrence in plants, bacteria and animals needed in a large number of enzymatic reactions central to intermediary metabolism, including the oxidation of fatty acids, carbohydrates, and amino acids. Coenzyme A is the common acyl carrier in prokaryotic and eukaryotic cells required for a multitude of reactions for both biosynthetic and degradative pathways amongst others forming derivatives that are key intermediates in energy metabolism [PMID 16415216]. The biosynthesis of CoA is of equal importance with regard to its recognition as a target for antibacterial drug discovery and to the association of human neurodegenerative disorder with mutations in pantothenate kinase [PMID 15893380]. About the pathway: The biosynthesis of CoA is carried out from pantothenate in five enzymatic steps. All of the enzymes involved have been recently identified in Arabidopsis thaliana and the metabolic sequence confirmed in vitro by combining the recombinant enzymes [PMID 12860978]. Pantothenate kinase, the enzyme catalyzing the first step, phosphorylates 4'-phosphopantothenate to 4'-phosphopantothenate followed by the addition of cysteine resulting in the formation of (R)-4'-phospho-N-pantothenoylcysteine (PPC). PPC is decarboxylated in the next reaction to 4'-phosphopantetheine and then in two successive reactions converted to CoA by the enzymatic action of 4'-phosphopantetheine adenylyltransferase and dephospho-CoA kinase [PMID 12860978] [PMID 12614618]. The reactions in the biosynthetic route towards CoA parallel the reaction sequence obtained in bacteria but differ regarding the functionality of the involved enzymes. In plants every step is catalyzed by single monofunctional enzymes, whereas in bacteria and mammals bifunctional enzymes are employed [PMID 16415216].

Reaction steps:
1. (R)-4'-phosphopantothenate + L-cysteine + CTP => (R)-4'-phosphopantothenoyl-L-cysteine + diphosphate + CMP + H+ (EC 6.3.2.5; P-PANTOCYSLIG-RXN)
   enzyme: phosphopantothenoylcysteine synthetase, encoded by Brara.B00040, Brara.J02905
2. H+ + (R)-4'-phosphopantothenoyl-L-cysteine => 4'-phosphopantetheine + CO2 (EC 4.1.1.36; P-PANTOCYSDECARB-RXN)
   enzyme: 4'-phosphopantothenoylcysteine decarboxylase, encoded by Brara.E02387, Brara.C03676, Brara.A02961
3. H+ + 4'-phosphopantetheine + ATP => 3'-dephospho-CoA + diphosphate (EC 2.7.7.3; PANTEPADENYLYLTRAN-RXN)
   enzyme: pantetheine-phosphate adenylyltransferase, encoded by Brara.G00198, Brara.I01073
4. 3'-dephospho-CoA + ATP => coenzyme A + ADP + H+ (EC 2.7.1.24; DEPHOSPHOCOAKIN-RXN)
   enzyme: dephospho-CoA kinase, encoded by Brara.C02424, Brara.G01319

Genes (9): Brara.B00040, Brara.J02905, Brara.E02387, Brara.C03676, Brara.A02961, Brara.G00198, Brara.I01073, Brara.C02424, Brara.G01319
